PKA activation

Organism: Gallus gallus
Source: Reactome R-GGA-163615; GO: activation of protein kinase A activity (GO:0034199)

Inferred computationally, by protein orthology, from the curated human pathway; names of forms and residue numbers follow that pathway's proteins.

Evidence (PubMed): 2165385

Parent pathway: PKA-mediated phosphorylation of CREB

Steps in order:

Reaction 1: Adenylate cyclase produces cAMP
Equation: ATP => cAMP + PPi
Location: cytosol
Enzyme or catalyst: Adenylate cyclase (Mg2+ cofactor) [plasma membrane], calcium- and calmodulin-responsive adenylate cyclase activity
Where:
  cAMP = 3',5'-cyclic AMP(1-)
  Adenylate cyclase (Mg2+ cofactor) = complex of Adenylate cyclase, 2 Mg2+
  Adenylate cyclase = any of ADCY2, ADCY3, ADCY6, ADCY7, ADCY9, ADCY1, ADCY5, ADCY8
Evidence (PubMed): 16613843, 10075700
Followed by: step 2
Leads on, in another pathway, to: cAMP hydrolysis by PDE4B (in DARPP-32 events); PDE4A,C,D hydrolyse cAMP (in DARPP-32 events); cAMP hydrolysis by Cam-PDE 1 (in Cam-PDE 1 activation)

Reaction 2: cAMP binds PKA tetramer
Equation: 4 cAMP + PKA tetramer => PKA tetramer:4xcAMP
Location: cytosol
Where:
  PKA tetramer = complex of 2 PKA regulatory subunit, 2 PRKACB
  PKA regulatory subunit = any of PRKAR1A, PRKAR1B, PRKAR2A, PRKAR2B
  PKA tetramer:4xcAMP = complex of 4 cAMP, PKA tetramer
Evidence (PubMed): 16407073
Followed by: step 3

Reaction 3: cAMP induces dissociation of inactive PKA tetramers
Equation: PKA tetramer:4xcAMP => 2 PRKACB + cAMP:PKA regulatory subunit
Location: cytosol
Enzyme or catalyst: PKA tetramer:4xcAMP, cAMP binding (active unit: PKA regulatory subunit)
Where:
  cAMP:PKA regulatory subunit = complex of 4 cAMP, 2 PKA regulatory subunit
Evidence (PubMed): 16407073
Leads on, in another pathway, to: Phosphorylation of Aquaporin-2 by Protein Kinase A (PKA) (in Vasopressin regulates renal water homeostasis via Aquaporins)

Participating genes (13): ADCY1, ADCY2, ADCY3, ADCY5, ADCY6, ADCY7, ADCY8, ADCY9, PRKACB, PRKAR1A, PRKAR1B, PRKAR2A, PRKAR2B